Glutamine biosynthesis in Parazoarcus communis TSPY31

Genome GCF_003111645.1 (Betaproteobacteria); 6 of 6 orthologous groups present.

- GdhA, Glutamate dehydrogenase (COG0334; EC 1.4.1.2;EC 1.4.1.4): CEW83_RS03980 (WP_108948184.1, 447 aa), CEW83_RS10665 (WP_108949324.1, 349 aa), CEW83_RS14685 (WP_108950005.1, 436 aa)
- GlnA, Glutamine synthetase (COG0174; EC 6.3.1.2): CEW83_RS13065 (WP_108949738.1, 469 aa), CEW83_RS16670 (WP_108950340.1, 444 aa)
- GltB1, Glutamate synthase domain 1 (COG0067; EC 1.4.1.13): CEW83_RS12465 (WP_108949631.1, 1557 aa), CEW83_RS16675 (WP_108950341.1, 302 aa)
- GltB2, Glutamate synthase domain 2 (COG0069; EC 1.4.1.13): CEW83_RS12465 (WP_108949631.1, 1557 aa), CEW83_RS16685 (WP_108951490.1, 453 aa)
- GltB3, Glutamate synthase domain 3 (COG0070; EC 1.4.1.13): CEW83_RS12465 (WP_108949631.1, 1557 aa), CEW83_RS16680 (WP_108950342.1, 229 aa)
- GltD, NADPH-dependent glutamate synthase small chain (COG0493; EC 1.4.1.13): CEW83_RS12460 (WP_108949630.1, 488 aa)
